One subsystem of EMBL GEMs Brevibacterium album DSM 18261, a genome-scale metabolic model of Brevibacterium album DSM 18261: 5 reactions and 7 genes.
The model file names no subsystems; reactions are grouped by the subsystem or pathway that their identifiers have in BiGG, VMH, KEGG or MetaCyc, so a group may be only a fragment of its pathway.

1. Isocitrate lyase, EC 4.1.3.1
   Isocitrate → Glyoxylate + Succinate  (cytosol)
   Genes: WP_029089494.1

2. Malate synthase, EC 2.3.3.9
   Acetyl-CoA + Glyoxylate + H2O → CoA + H+ + L-Malate  (cytosol)
   Genes: WP_029089899.1

3. Inorganic diphosphatase, EC 3.6.1.1
   H2O + Diphosphate → H+ + 2 Phosphate  (cytosol)
   Genes: WP_029090361.1 or WP_051297778.1 or WP_084500102.1 or WP_084500351.1

4. Inorganic triphosphatase, EC 3.6.1.25
   H2O + Inorganic triphosphate → H+ + Phosphate + Diphosphate  (cytosol)
   Genes: WP_051297778.1 or WP_084500351.1

5. Phosphoenolpyruvate carboxykinase, EC 4.1.1.49
   ATP + Oxaloacetate → ADP + CO2 + Phosphoenolpyruvate  (cytosol)
   Genes: WP_029090502.1

Genes: WP_029089494.1, WP_029089899.1, WP_029090361.1, WP_051297778.1, WP_084500102.1, WP_084500351.1, WP_029090502.1

Subsystem: Anaplerotic Reactions